Organism: Methylobacterium planeticum. Proteins placed by automatic annotation (unreviewed entries).

Sub-pathway: glutathione from L-cysteine and L-glutamate
Step 2 of 2: glutathione synthase (EC 6.3.2.3). Genes: gshB (F6X51_02375, A0A6N6MXC4)
  gamma-L-glutamyl-L-cysteine + glycine + ATP = glutathione + ADP + phosphate + H(+) [RHEA:13557]

Pathway: glutathione biosynthesis (sulfur metabolism) in Methylobacterium planeticum.
